Organism: Thiothrix nivea DSM 5205. Proteins placed by automatic annotation (unreviewed entries).

Member: 6-carboxytetrahydropterin synthase (EC 4.1.2.50). Genes: Thini_0431 (A0A656HAF6)
  7,8-dihydroneopterin 3'-triphosphate + H2O = 6-carboxy-5,6,7,8-tetrahydropterin + triphosphate + acetaldehyde + 2 H(+) [RHEA:27966]
Member: 7-carboxy-7-deazaguanine synthase (EC 4.3.99.3). Genes: queE (Thini_0432, A0A656HA86)
  6-carboxy-5,6,7,8-tetrahydropterin + H(+) = 7-carboxy-7-carbaguanine + NH4(+) [RHEA:27974]
Member: 7-cyano-7-deazaguanine synthase (EC 6.3.4.20). Genes: queC (Thini_0430, A0A656H8T1)
  7-carboxy-7-carbaguanine + NH4(+) + 2 ATP = 7-cyano-7-carbaguanine + 2 AMP + 2 diphosphate + 2 H(+) [RHEA:27982]

Pathway: 7-cyano-7-deazaguanine biosynthesis (purine metabolism) in Thiothrix nivea DSM 5205.
